Pathway: bile acid signaling pathway
Species: Ictidomys tridecemlineatus
Database: Rat Genome Database Pathway Ontology annotations
Description: Bile acid binds to and activates several nuclear receptors such as the farnesoid X and liver X receptors as well as a cell surface G-protein- coupled receptor.
Identifier: PW:0001093
Parent terms: is a transcription factor mediated signaling pathway; is a lipid signaling pathway; is a transcription pathway via transcription factor mediated signaling
Evidence codes: ISO sequence orthology

Genes annotated directly (3):
- Cyp27a1 (cytochrome P450 family 27 subfamily A member 1): ISO PMID:28774887
- Nr1h4 (nuclear receptor subfamily 1 group H member 4): ISO PMID:28774887
- Cyp7a1 (cytochrome P450 family 7 subfamily A member 1): ISO PMID:28774887
